Oxidative phosphorylation - Brasilonema octagenarum
KEGG pathway box00190
Organism: Brasilonema octagenarum (Prokaryotes > Bacteria > Cyanobacteriota > Brasilonema)
Derived from the reference map by orthology, which does not show that the pathway is active here.
Only part of this genome's gene assignments is listed here.
Class: Metabolism > Energy metabolism

Reactions:
Ubiquinone + NADH + H+ => Ubiquinol + NAD+. Ubiquinone + NADH + H+ + 4 H+ <=> Ubiquinol + NAD+ + 4 H+ (R11945, EC 7.1.1.2). Catalysed by NAD(P)H-quinone oxidoreductase subunit 5: DP113_11460, DP113_17070; NAD(P)H-quinone oxidoreductase subunit J: DP113_32100; NAD(P)H-quinone oxidoreductase subunit L: DP113_03825; NAD(P)H-quinone oxidoreductase subunit M: DP113_09425.

Other genes on the map:
cydB (DP113_10760): cytochrome bd ubiquinol oxidase subunit II [K00426; EC 7.1.1.7]
ppk1 (DP113_07585): polyphosphate kinase [K00937; EC 2.7.4.1]
atpE (DP113_17355): F-type H+-transporting ATPase subunit c [K02110]
atpA (DP113_17335): F-type H+/Na+-transporting ATPase subunit alpha [K02111; EC 7.1.2.2, 7.2.2.1]
atpD (DP113_04820): F-type H+/Na+-transporting ATPase subunit beta [K02112; EC 7.1.2.2, 7.2.2.1]
DP113_31205: heme-copper oxidase subunit III [K02276; EC 7.1.1.9]

Modules complete in this genome:
NAD(P)H:quinone oxidoreductase, chloroplasts and cyanobacteria (M00145)
Cytochrome c oxidase, prokaryotes (M00155)
F-type ATPase, prokaryotes and chloroplasts (M00157)
